Tricarboxylic acid cycle in Lysinibacillus macroides

Class: Carbohydrate metabolism. Proteins placed by automatic annotation (unreviewed entries).

Sub-pathway: (S)-malate from fumarate
Step 1 of 1: fumarate hydratase (EC 4.2.1.2). Genes: fumC (ADM90_15325, A0A0M9DGS7)
  (S)-malate = fumarate + H2O [RHEA:12460]

Sub-pathway: oxaloacetate from (S)-malate (quinone route)
Step 1 of 1: malate dehydrogenase (quinone) (EC 1.1.5.4). Genes: mqo (ADM90_22840, A0A0N0CUG1)
  (S)-malate + a quinone = a quinol + oxaloacetate [RHEA:46012]

Sub-pathway: isocitrate from oxaloacetate
Step 1 of 2: citrate synthase (unknown stereospecificity) (EC 2.3.3.16); citrate (Si)-synthase (EC 2.3.3.1). Genes: ADM90_18875 (A0A0M9DGW4)
  oxaloacetate + acetyl-CoA + H2O = citrate + CoA + H(+) [RHEA:16845]
Step 2 of 2: aconitate hydratase (EC 4.2.1.3). Genes: ADM90_14525 (A0A0M9DJC3)
  citrate = D-threo-isocitrate [RHEA:10336]

Sub-pathway: succinate from succinyl-CoA (ligase route)
Step 1 of 1: succinate--CoA ligase (ADP-forming) (EC 6.2.1.5); succinate--CoA ligase (GDP-forming) (EC 6.2.1.4). Genes: sucC (ADM90_04830, A0A0M9DKU4), sucD (ADM90_04835, A0A0N0CWC2)
  succinate + ATP + CoA = succinyl-CoA + ADP + phosphate [RHEA:17661]
  GTP + succinate + CoA = succinyl-CoA + GDP + phosphate [RHEA:22120]
